A KEGG organism pathway
Organism: Burkholderia anthina (Prokaryotes > Bacteria > Betaproteobacteria > Burkholderia)
Projected from a reference pathway through KEGG orthologs, so not all of it need apply to this organism.
Only part of this genome's gene assignments is listed here.

Reactions
- Chorismate => Anthranilate. Chorismate + L-Glutamine <=> Anthranilate + Pyruvate + L-Glutamate (R00986, EC 4.1.3.27). Catalysed by anthranilate synthase component I: JFN94_02365; anthranilate synthase component II: JFN94_02360.

This pathway is Phenazine biosynthesis - Burkholderia anthina.
KEGG pathway bann00405
Class: Metabolism > Biosynthesis of other secondary metabolites
